Peptidyl-diphthamide biosynthesis in Blyttiomyces helicus

Class: Protein modification. Proteins placed by automatic annotation (unreviewed entries).

Other members. Genes: BDK51DRAFT_8879 (A0A4V1IRK9)
